Organism: Salicibibacter halophilus. Proteins placed by automatic annotation (unreviewed entries).

Other members. Genes: efp (EPH95_00620, A0A514LDC7)

Pathway: polypeptide chain elongation (protein biosynthesis) in Salicibibacter halophilus.
